Glycolysis in Entamoeba dispar SAW760

Class: Carbohydrate degradation. Proteins placed by automatic annotation (unreviewed entries).

Sub-pathway: D-glyceraldehyde 3-phosphate and glycerone phosphate from D-glucose
Step 1 of 4: hexokinase (EC 2.7.1.1). Genes: EDI_295250 (B0EI94)
  a D-hexose + ATP = a D-hexose 6-phosphate + ADP + H(+) [RHEA:22740]
  D-fructose + ATP = D-fructose 6-phosphate + ADP + H(+) [RHEA:16125]
Step 2 of 4: glucose-6-phosphate isomerase (EC 5.3.1.9). Genes: pgi (EDI_343710, B0ESQ2)
  alpha-D-glucose 6-phosphate = beta-D-fructose 6-phosphate [RHEA:11816]
Step 3 of 4: diphosphate--fructose-6-phosphate 1-phosphotransferase (EC 2.7.1.90). Genes: EDI_026500 (B0EPU9)
  beta-D-fructose 6-phosphate + diphosphate = beta-D-fructose 1,6-bisphosphate + phosphate + H(+) [RHEA:13613]
Step 3 of 4: 6-phosphofructokinase (EC 2.7.1.11). Genes: EDI_004720 (B0E8Z7), EDI_016560 (B0ENN7), EDI_347100 (B0EPM9)
  beta-D-fructose 6-phosphate + ATP = beta-D-fructose 1,6-bisphosphate + ADP + H(+) [RHEA:16109]

Sub-pathway: D-glyceraldehyde 3-phosphate from glycerone phosphate
Step 1 of 1: triose-phosphate isomerase (EC 5.3.1.1). Genes: EDI_035230 (B0EN40)
  D-glyceraldehyde 3-phosphate = dihydroxyacetone phosphate [RHEA:18585]

Sub-pathway: pyruvate from D-glyceraldehyde 3-phosphate
Step 1 of 5: glyceraldehyde-3-phosphate dehydrogenase (phosphorylating) (EC 1.2.1.12); glyceraldehyde-3-phosphate dehydrogenase (NAD(P)(+)) (phosphorylating) (EC 1.2.1.59). Genes: EDI_016580 (B0E736)
  D-glyceraldehyde 3-phosphate + phosphate + NAD(+) = (2R)-3-phospho-glyceroyl phosphate + NADH + H(+) [RHEA:10300]
Step 2 of 5: phosphoglycerate kinase (EC 2.7.2.3). Genes: EDI_158700 (B0E9T5)
  (2R)-3-phosphoglycerate + ATP = (2R)-3-phospho-glyceroyl phosphate + ADP [RHEA:14801]
Step 5 of 5: pyruvate kinase (EC 2.7.1.40). Genes: EDI_143760 (B0EQY8)
  pyruvate + ATP = phosphoenolpyruvate + ADP + H(+) [RHEA:18157]

Not placed at a step:
Other members. Genes: EDI_011730 (B0EBY1), EDI_101620 (B0EE06), EDI_161910 (B0EUT2)
